EMBL GEMs Paenibacillus darwinianus Br: Valine, leucine, and isoleucine metabolism
Organism: Paenibacillus darwinianus Br
19 reactions and 14 genes.
The model file names no subsystems; reactions are grouped by the subsystem or pathway that their identifiers have in BiGG, VMH, KEGG or MetaCyc, so a group may be only a fragment of its pathway.

1. 3-hydroxyisobutyryl-CoA hydrolase (3HBCOAHL), EC 3.1.2.4
   H2O + (S)-3-Hydroxyisobutyryl-CoA => CoA + H+ + 3-Hydroxy-2-methylpropanoate  (cytosol)

2. Acetolactate synthase (ACLS), EC 2.2.1.6
   H+ + 2 Pyruvate => (S)-2-Acetolactate + CO2  (cytosol)
   Genes: WP_036583592.1 and WP_036583594.1

3. Ketol-acid reductoisomerase (2,3-dihydroxy-3-methylbutanoate) (KARA1), EC 1.1.1.86
   (R)-2,3-Dihydroxy-3-methylbutanoate + NADP+ <=> (S)-2-Acetolactate + H+ + NADPH  (cytosol)
   Genes: WP_036583590.1

4. Acyl CoA dehydrogenase  isobutyryl CoA (ACOADH2), EC 1.3.99.2
   O2 + 2 Isobutyryl-CoA => 2 H2O + 2 2-Methylprop-2-enoyl-CoA  (cytosol)
   Genes: WP_036580717.1

5. Dihydroxy-acid dehydratase (2,3-dihydroxy-3-methylbutanoate) (DHAD1), EC 4.2.1.9
   (R)-2,3-Dihydroxy-3-methylbutanoate => 3-Methyl-2-oxobutanoate + H2O  (cytosol)
   Genes: WP_036585347.1

6. 2-isopropylmalate synthase (IPPS), EC 2.3.3.13
   3-Methyl-2-oxobutanoate + Acetyl-CoA + H2O => 3-Carboxy-3-hydroxy-4-methylpentanoate + CoA + H+  (cytosol)
   Genes: WP_036583432.1 or WP_036583587.1 or WP_051588092.1

7. 2-isopropylmalate hydratase (IPPMIb), EC 4.2.1.33
   2-Isopropylmaleate + H2O <=> 3-Carboxy-3-hydroxy-4-methylpentanoate  (cytosol)
   Genes: WP_036582425.1 and WP_036582428.1

8. Valine dehydrogenase (VALDHr), EC 1.4.1.23, 1.4.1.9
   H2O + NAD+ + L-Valine <=> 3-Methyl-2-oxobutanoate + H+ + NADH + Ammonium  (cytosol)
   Genes: WP_036585581.1

9. Valine transaminase (VALTA), EC 2.6.1.6
   2-Oxoglutarate + L-Valine <=> 3-Methyl-2-oxobutanoate + L-Glutamate  (cytosol)
   Genes: WP_036585225.1

10. Isoleucine transaminase (ILETA), EC 2.6.1.42
   2-Oxoglutarate + L-Isoleucine <=> (S)-3-Methyl-2-oxopentanoate + L-Glutamate  (cytosol)
   Genes: WP_036585225.1

11. Leucine transaminase (LEUTA), EC 2.6.1.67
   2-Oxoglutarate + L-Leucine <=> 4-Methyl-2-oxopentanoate + L-Glutamate  (cytosol)
   Genes: WP_036585225.1

12. L leucine dehydrogenase (LLEUDr), EC 1.4.1.9
   H2O + L-Leucine + NAD+ <=> 4-Methyl-2-oxopentanoate + H+ + NADH + Ammonium  (cytosol)
   Genes: WP_036585581.1

13. 3-isopropylmalate dehydrogenase (IPMD), EC 1.1.1.85
   3-Carboxy-2-hydroxy-4-methylpentanoate + NAD+ => 3-Carboxy-4-methyl-2-oxopentanoate + H+ + NADH  (cytosol)
   Genes: WP_036583585.1

14. 2-Oxo-4-methyl-3-carboxypentanoate decarboxylation (OMCDC), EC 1.1.1.85
   3-Carboxy-4-methyl-2-oxopentanoate + H+ => 4-Methyl-2-oxopentanoate + CO2  (cytosol)
   Genes: none (spontaneous)

15. 3-isopropylmalate dehydratase (IPPMIa), EC 4.2.1.33
   3-Carboxy-2-hydroxy-4-methylpentanoate <=> 2-Isopropylmaleate + H2O  (cytosol)
   Genes: WP_036582425.1 and WP_036582428.1

16. L-threonine deaminase (THRD_L), EC 4.3.1.19
   L-Threonine => 2-Oxobutanoate + Ammonium  (cytosol)
   Genes: WP_036579870.1

17. 2-aceto-2-hydroxybutanoate synthase (ACHBS), EC 2.2.1.6
   2-Oxobutanoate + H+ + Pyruvate => (S)-2-Aceto-2-hydroxybutanoate + CO2  (cytosol)
   Genes: WP_036583592.1 and WP_036583594.1

18. Ketol-acid reductoisomerase (2-Acetolactate) (KARA2), EC 1.1.1.86
   (S)-2-Aceto-2-hydroxybutanoate + H+ + NADPH <=> (R)-2,3-Dihydroxy-3-methylpentanoate + NADP+  (cytosol)
   Genes: WP_036583590.1

19. Dihydroxy-acid dehydratase (2,3-dihydroxy-3-methylpentanoate) (DHAD2), EC 4.2.1.9
   (R)-2,3-Dihydroxy-3-methylpentanoate => (S)-3-Methyl-2-oxopentanoate + H2O  (cytosol)
   Genes: WP_036585347.1

Genes: WP_036583592.1, WP_036583594.1, WP_036580717.1, WP_036585347.1, WP_036585225.1, WP_036583585.1, WP_036582425.1, WP_036582428.1, WP_036583432.1, WP_036583587.1, WP_051588092.1, WP_036583590.1, WP_036585581.1, WP_036579870.1